Protein homeostasis > ubiquitin-proteasome system > ubiquitin-fold protein conjugation > ubiquitin conjugation (ubiquitylation) > ubiquitin-ligase E3 activities > RING-domain E3 ligase activities > E3 ubiquitin ligase (LOG2/LUL)
Musa acuminata, MapMan bin assignment (PLAZA 5.0)

Identifier: 19.2.2.1.4.3.10
Parent bin: Protein homeostasis > ubiquitin-proteasome system > ubiquitin-fold protein conjugation > ubiquitin conjugation (ubiquitylation) > ubiquitin-ligase E3 activities > RING-domain E3 ligase activities

Genes assigned to this bin (5):
Ma03_g08950, Ma11_g00440, Ma02_g14180, Ma05_g14610, Ma07_g01950
